One carbon pool by folate - Microbacterium schleiferi
KEGG pathway msf00670
Organism: Microbacterium schleiferi (Prokaryotes > Bacteria > Actinomycetota > Microbacterium)
Projected from a reference pathway through KEGG orthologs, so not all of it need apply to this organism.
Class: Metabolism > Metabolism of cofactors and vitamins

C1-unit interconversion, prokaryotes (module M00140, partly present):
1. Tetrahydrofolate <=> 5,10-Methylenetetrahydrofolate. 5,10-Methylenetetrahydrofolate + Glycine + H2O <=> Tetrahydrofolate + L-Serine (R00945, EC 2.1.2.1). Catalysed by glycine hydroxymethyltransferase: IT882_03270.
2. 5,10-Methylenetetrahydrofolate <=> 5,10-Methenyltetrahydrofolate. 5,10-Methylenetetrahydrofolate + NADP+ <=> 5,10-Methenyltetrahydrofolate + NADPH (R01220, EC 1.5.1.5). Catalysed by methylenetetrahydrofolate dehydrogenase (NADP+) / methenyltetrahydrofolate cyclohydrolase: IT882_03275.
3. 5,10-Methenyltetrahydrofolate <=> 10-Formyltetrahydrofolate. 5,10-Methenyltetrahydrofolate + H2O <=> 10-Formyltetrahydrofolate + H+ (R01655, EC 3.5.4.9). Catalysed by methylenetetrahydrofolate dehydrogenase (NADP+) / methenyltetrahydrofolate cyclohydrolase: IT882_03275.
4. 10-Formyltetrahydrofolate <=> Tetrahydrofolate. Reaction R00943. No gene is listed for this step.

Further reactions:
* Tetrahydrofolate <=> 5,10-Methylenetetrahydrofolate. [Protein]-S8-aminomethyldihydrolipoyllysine + Tetrahydrofolate <=> Dihydrolipoylprotein + 5,10-Methylenetetrahydrofolate + Ammonia (R04125, EC 2.1.2.10). Catalysed by glycine cleavage system T protein (aminomethyltransferase): IT882_10565.
* 5,10-Methylenetetrahydrofolate <=> Tetrahydrofolate. 5,10-Methylenetetrahydrofolate + dUMP + NADPH + H+ <=> Tetrahydrofolate + dTMP + NADP+ (R06613, EC 2.1.1.148). Catalysed by thymidylate synthase (FAD): IT882_04960.
* 5,10-Methylenetetrahydrofolate => 5-Methyltetrahydrofolate. 5-Methyltetrahydrofolate + NAD+ <=> 5,10-Methylenetetrahydrofolate + NADH + H+ (R07168, EC 1.5.1.54). Catalysed by methylenetetrahydrofolate reductase (NADH): IT882_14800.
* 5,10-Methenyltetrahydrofolate => Folinic acid. Folinic acid <=> 5,10-Methenyltetrahydrofolate + H2O (R02300, EC 2.1.2.10). Catalysed by glycine cleavage system T protein (aminomethyltransferase): IT882_10565.
* Folinic acid => 5,10-Methenyltetrahydrofolate. ATP + Folinic acid + H+ <=> ADP + Orthophosphate + 5,10-Methenyltetrahydrofolate (R02301, EC 6.3.3.2). Catalysed by 5-formyltetrahydrofolate cyclo-ligase: IT882_11415.
* 5,10-Methenyltetrahydrofolate => Tetrahydrofolate. 5'-Phosphoribosylglycinamide + 5,10-Methenyltetrahydrofolate + H2O <=> 5'-Phosphoribosyl-N-formylglycinamide + Tetrahydrofolate (R04326, EC 2.1.2.2). Catalysed by phosphoribosylglycinamide formyltransferase 1: IT882_03125.
* 10-Formyltetrahydrofolate => Tetrahydrofolate. 10-Formyltetrahydrofolate + H2O <=> Formate + Tetrahydrofolate (R00944, EC 3.5.1.10). Catalysed by formyltetrahydrofolate deformylase: purU (IT882_14680), purU (IT882_14805).
* 10-Formyltetrahydrofolate => Tetrahydrofolate. L-Methionyl-tRNA + 10-Formyltetrahydrofolate <=> Tetrahydrofolate + N-Formylmethionyl-tRNA (R03940, EC 2.1.2.9). Catalysed by methionyl-tRNA formyltransferase: fmt (IT882_07535).
* 10-Formyltetrahydrofolate <=> Tetrahydrofolate. 10-Formyltetrahydrofolate + 5'-Phosphoribosylglycinamide <=> Tetrahydrofolate + 5'-Phosphoribosyl-N-formylglycinamide (R04325, EC 2.1.2.2). Catalysed by phosphoribosylglycinamide formyltransferase 1: IT882_03125.
* 10-Formyltetrahydrofolate <=> Tetrahydrofolate. 10-Formyltetrahydrofolate + 1-(5'-Phosphoribosyl)-5-amino-4-imidazolecarboxamide <=> Tetrahydrofolate + 1-(5'-Phosphoribosyl)-5-formamido-4-imidazolecarboxamide (R04560, EC 2.1.2.3). Catalysed by phosphoribosylaminoimidazolecarboxamide formyltransferase / IMP cyclohydrolase: purH (IT882_03130).
